Lipoprotein biosynthesis (signal peptide cleavage) in Mycoplasma nasistruthionis

Class: Protein modification. Proteins placed by automatic annotation (unreviewed entries).

Other members. Genes: lspA (FIV53_03145, A0A4Y6I785)
